Degradation of flavonoids - Gracilibacillus salinarum
KEGG pathway gsm00946
Organism: Gracilibacillus salinarum (Prokaryotes > Bacteria > Bacilli > Gracilibacillus)
Projected from a reference pathway through KEGG orthologs, so not all of it need apply to this organism.
Class: Metabolism > Biosynthesis of other secondary metabolites

[Reactions]
* Daidzin => Daidzein. Daidzin + H2O <=> Daidzein + beta-D-Glucose (R13051, EC 3.2.1.21). Catalysed by beta-glucosidase: MUN87_05280, MUN87_21110; beta-glucosidase: MUN87_20775.
* Genistin => Genistein. Genistin + H2O <=> Genistein + beta-D-Glucose (R13052, EC 3.2.1.21). Catalysed by beta-glucosidase: MUN87_05280, MUN87_21110; beta-glucosidase: MUN87_20775.
* Isoquercitrin => Quercetin. Isoquercitrin + H2O <=> Quercetin + beta-D-Glucose (R13065, EC 3.2.1.21). Catalysed by beta-glucosidase: MUN87_05280, MUN87_21110; beta-glucosidase: MUN87_20775.
* Naringenin 7-O-beta-D-glucoside => Naringenin. Naringenin 7-O-beta-D-glucoside + H2O <=> Naringenin + beta-D-Glucose (R13081, EC 3.2.1.21). Catalysed by beta-glucosidase: MUN87_05280, MUN87_21110; beta-glucosidase: MUN87_20775.
